Purine metabolism - Pyrus communis (pear)
KEGG pathway pcox00230
Organism: Pyrus communis (pear) (Eukaryotes > Plants > Eudicots > Rose family)
Derived from the reference map by orthology, which does not show that the pathway is active here.
Only part of this genome's gene assignments is listed here.
Class: Metabolism > Nucleotide metabolism

## De novo purine biosynthesis, PRPP + glutamine => IMP (module M00048, partly present)
1) 5-Phospho-alpha-D-ribose 1-diphosphate + L-Glutamine => 5-Phosphoribosylamine. 5-Phosphoribosylamine + Diphosphate + L-Glutamate <=> L-Glutamine + 5-Phospho-alpha-D-ribose 1-diphosphate + H2O (R01072, EC 2.4.2.14). Catalysed by amidophosphoribosyltransferase: 137727938.
2) 5-Phosphoribosylamine => 5'-Phosphoribosylglycinamide. ATP + 5-Phosphoribosylamine + Glycine <=> ADP + Orthophosphate + 5'-Phosphoribosylglycinamide (R04144, EC 6.3.4.13). Catalysed by phosphoribosylamine---glycine ligase: 137717897.
3) 5'-Phosphoribosylglycinamide => 5'-Phosphoribosyl-N-formylglycinamide. 10-Formyltetrahydrofolate + 5'-Phosphoribosylglycinamide <=> Tetrahydrofolate + 5'-Phosphoribosyl-N-formylglycinamide (R04325, EC 2.1.2.2). Catalysed by phosphoribosylglycinamide formyltransferase: 137730185.
4) 5'-Phosphoribosyl-N-formylglycinamide => 2-(Formamido)-N1-(5'-phosphoribosyl)acetamidine. ATP + 5'-Phosphoribosyl-N-formylglycinamide + L-Glutamine + H2O <=> ADP + Orthophosphate + 2-(Formamido)-N1-(5'-phosphoribosyl)acetamidine + L-Glutamate (R04463, EC 6.3.5.3). Catalysed by phosphoribosylformylglycinamidine synthase: 137722375.
5) 2-(Formamido)-N1-(5'-phosphoribosyl)acetamidine => Aminoimidazole ribotide. ATP + 2-(Formamido)-N1-(5'-phosphoribosyl)acetamidine <=> ADP + Orthophosphate + Aminoimidazole ribotide (R04208, EC 6.3.3.1). Catalysed by phosphoribosylformylglycinamidine cyclo-ligase: 137708077, 137722493.
6) Aminoimidazole ribotide => 5-Carboxyamino-1-(5-phospho-D-ribosyl)imidazole. Reaction R07404.
7) 5-Carboxyamino-1-(5-phospho-D-ribosyl)imidazole <=> 1-(5-Phospho-D-ribosyl)-5-amino-4-imidazolecarboxylate. Reaction R07405.
* Alternative to steps 6-7: Aminoimidazole ribotide <=> 1-(5-Phospho-D-ribosyl)-5-amino-4-imidazolecarboxylate. 1-(5-Phospho-D-ribosyl)-5-amino-4-imidazolecarboxylate <=> Aminoimidazole ribotide + CO2 (R04209, EC 4.1.1.21). Catalysed by phosphoribosylaminoimidazole carboxylase: 137722686.
8) 1-(5-Phospho-D-ribosyl)-5-amino-4-imidazolecarboxylate <=> 1-(5'-Phosphoribosyl)-5-amino-4-(N-succinocarboxamide)-imidazole. Reaction R04591.
9) 1-(5'-Phosphoribosyl)-5-amino-4-(N-succinocarboxamide)-imidazole <=> 1-(5'-Phosphoribosyl)-5-amino-4-imidazolecarboxamide. Reaction R04559.
10) 1-(5'-Phosphoribosyl)-5-amino-4-imidazolecarboxamide => 1-(5'-Phosphoribosyl)-5-formamido-4-imidazolecarboxamide. Reaction R04560 or R06975.
11) 1-(5'-Phosphoribosyl)-5-formamido-4-imidazolecarboxamide <=> IMP. Reaction R01127.

## Purine degradation, xanthine => urea (module M00546, partly present)
1) Xanthine => Urate. Xanthine + NAD+ + H2O <=> Urate + NADH + H+ (R02103, EC 1.17.1.4). Catalysed by xanthine dehydrogenase/oxidase: 137741599, 137743795. Alternatively: Xanthine + H2O + Oxygen <=> Urate + Hydrogen peroxide (R02107, EC 1.17.3.2). Catalysed by xanthine dehydrogenase/oxidase: 137741599, 137743795.
2) Urate => 5-Hydroxyisourate. Urate + Oxygen + H2O <=> 5-Hydroxyisourate + Hydrogen peroxide (R02106, EC 1.7.3.3). Catalysed by urate oxidase: 137733842.
3) 5-Hydroxyisourate => 5-Hydroxy-2-oxo-4-ureido-2,5-dihydro-1H-imidazole-5-carboxylate. 5-Hydroxyisourate + H2O <=> 5-Hydroxy-2-oxo-4-ureido-2,5-dihydro-1H-imidazole-5-carboxylate (R06601, EC 3.5.2.17). Catalysed by 5-hydroxyisourate hydrolase / 2-oxo-4-hydroxy-4-carboxy-5-ureidoimidazoline decarboxylase: 137734747.
4) 5-Hydroxy-2-oxo-4-ureido-2,5-dihydro-1H-imidazole-5-carboxylate => (S)-Allantoin. 5-Hydroxy-2-oxo-4-ureido-2,5-dihydro-1H-imidazole-5-carboxylate <=> (S)-Allantoin + CO2 (R06604, EC 4.1.1.97). Catalysed by 5-hydroxyisourate hydrolase / 2-oxo-4-hydroxy-4-carboxy-5-ureidoimidazoline decarboxylase: 137734747.
5) (S)-Allantoin <=> Allantoate. (S)-Allantoin + H2O <=> Allantoate (R02425, EC 3.5.2.5). Catalysed by allantoinase: 137726058.
6) Allantoate <=> Urea. Reaction R02422.

## Adenine ribonucleotide biosynthesis, IMP => ADP,ATP (module M00049, partly present)
1) IMP => N6-(1,2-Dicarboxyethyl)-AMP. GTP + IMP + L-Aspartate <=> GDP + Orthophosphate + N6-(1,2-Dicarboxyethyl)-AMP (R01135, EC 6.3.4.4). Catalysed by adenylosuccinate synthase: 137727401.
2) N6-(1,2-Dicarboxyethyl)-AMP => AMP. Reaction R01083.
3) AMP <=> ADP. ATP + AMP <=> 2 ADP (R00127, EC 2.7.4.3). Catalysed by adenylate kinase: 137710906, 137721185; adenylate kinase: AAK6 (137729422).
4) ADP <=> ATP. ATP + NDP <=> ADP + Nucleoside triphosphate (R00331, EC 2.7.4.6). Catalysed by nucleoside-diphosphate kinase: NDPK2 (137712091), 137713086.

## Guanine ribonucleotide biosynthesis, IMP => GDP,GTP (module M00050, partly present)
1) IMP => Xanthosine 5'-phosphate. IMP + NAD+ + H2O <=> Xanthosine 5'-phosphate + NADH + H+ (R01130, EC 1.1.1.205). Catalysed by IMP dehydrogenase: 137729634.
2) Xanthosine 5'-phosphate => GMP. Reaction R01230 or R01231.
3) GMP <=> GDP. Reaction R00332.
4) GDP <=> GTP. ATP + GDP <=> ADP + GTP (R00330, EC 2.7.4.6). Catalysed by nucleoside-diphosphate kinase: NDPK2, 137713086.

## Further reactions
* Hypoxanthine => Xanthine. Hypoxanthine + NAD+ + H2O <=> Xanthine + NADH + H+ (R01768, EC 1.17.1.4). Catalysed by xanthine dehydrogenase/oxidase: 137741599, 137743795.
* Hypoxanthine => Xanthine. Hypoxanthine + Oxygen + H2O <=> Xanthine + Hydrogen peroxide (R01769, EC 1.17.3.2). Catalysed by xanthine dehydrogenase/oxidase: 137741599, 137743795.
* D-Ribose 5-phosphate => 5-Phospho-alpha-D-ribose 1-diphosphate. ATP + D-Ribose 5-phosphate <=> AMP + 5-Phospho-alpha-D-ribose 1-diphosphate (R01049, EC 2.7.6.1). Catalysed by ribose-phosphate pyrophosphokinase: 137710739, 137747621.
* 1-(5'-Phosphoribosyl)-5-amino-4-imidazolecarboxamide <=> 5-Amino-4-imidazolecarboxyamide. 1-(5'-Phosphoribosyl)-5-amino-4-imidazolecarboxamide + Diphosphate <=> 5-Amino-4-imidazolecarboxyamide + 5-Phospho-alpha-D-ribose 1-diphosphate (R04378, EC 2.4.2.7). Catalysed by adenine phosphoribosyltransferase: 137743445.
* dAMP <=> dADP. ATP + dAMP <=> ADP + dADP (R01547, EC 2.7.4.3). Catalysed by adenylate kinase: 137710906, 137721185; adenylate kinase: AAK6.
* dADP <=> dATP. ATP + dADP <=> ADP + dATP (R01137, EC 2.7.4.6). Catalysed by nucleoside-diphosphate kinase: NDPK2, 137713086.
* dAMP <=> Deoxyadenosine. dAMP + H2O <=> Deoxyadenosine + Orthophosphate (R02088, EC 3.1.3.89). Catalysed by 5'-deoxynucleotidase: 137737838.
* Adenine => 8-Hydroxyadenine. Adenine + NAD+ + H2O <=> 8-Hydroxyadenine + NADH + H+ (R12987, EC 1.17.1.4). Catalysed by xanthine dehydrogenase/oxidase: 137741599, 137743795.
* 8-Hydroxyadenine => 2,8-Dihydroxyadenine. 8-Hydroxyadenine + NAD+ + H2O <=> 2,8-Dihydroxyadenine + NADH + H+ (R12988, EC 1.17.1.4). Catalysed by xanthine dehydrogenase/oxidase: 137741599, 137743795.
* 8-Hydroxyadenine => 2,8-Dihydroxyadenine. 8-Hydroxyadenine + H2O + Oxygen <=> 2,8-Dihydroxyadenine + Hydrogen peroxide (R12990, EC 1.17.3.2). Catalysed by xanthine dehydrogenase/oxidase: 137741599, 137743795.
* Adenine => 8-Hydroxyadenine. Adenine + H2O + Oxygen <=> 8-Hydroxyadenine + Hydrogen peroxide (R12989, EC 1.17.3.2). Catalysed by xanthine dehydrogenase/oxidase: 137741599, 137743795.
* AMP <=> Adenine. AMP + Diphosphate <=> Adenine + 5-Phospho-alpha-D-ribose 1-diphosphate (R00190, EC 2.4.2.7). Catalysed by adenine phosphoribosyltransferase: 137743445.
* Adenosine <=> AMP. ATP + Adenosine <=> ADP + AMP (R00185, EC 2.7.1.20). Catalysed by adenosine kinase: 137735246.
* Allantoate => (S)-Ureidoglycine. Allantoate + H2O <=> (S)-Ureidoglycine + Ammonia + CO2 (R02423, EC 3.5.3.9). Catalysed by allantoate deiminase: AAH (137728028).
* (S)-Ureidoglycine => (S)-Ureidoglycolate. (S)-Ureidoglycine + H2O <=> (S)-Ureidoglycolate + Ammonia (R05554, EC 3.5.3.26). Catalysed by (S)-ureidoglycine aminohydrolase: UGLYAH (137722772).
* (S)-Ureidoglycolate <=> Ammonia + CO2 + Glyoxylate. (S)-Ureidoglycolate + H2O <=> Glyoxylate + 2 Ammonia + CO2 (R00469, EC 3.5.1.116). Catalysed by ureidoglycolate amidohydrolase: 137736761.
* Urea => HCO3- + Ammonia. Urea + 2 H2O <=> HCO3- + 2 Ammonia (R13420, EC 3.5.1.5). Catalysed by urease: 137736884.
* ATP => ADP. ATP + H2O <=> ADP + Orthophosphate (R00086, EC 3.6.1.15). Catalysed by nucleoside-triphosphatase: 137713550.
* ATP => AMP. ATP + H2O <=> AMP + Diphosphate (R00087, EC 3.6.1.9). Catalysed by ectonucleotide pyrophosphatase/phosphodiesterase family member 1/3: 137747687.
* Guanosine => Xanthosine. Guanosine + H2O <=> Xanthosine + Ammonia (R02145, EC 3.5.4.15). Catalysed by guanosine deaminase: 137722597.
* dGDP <=> dGTP. ATP + dGDP <=> ADP + dGTP (R01857, EC 2.7.4.6). Catalysed by nucleoside-diphosphate kinase: NDPK2, 137713086.
* dGTP => dGMP. dGTP + H2O <=> dGMP + Diphosphate (R01855, EC 3.6.1.-). Catalysed by XTP/dITP diphosphohydrolase: 137737530.
* dGMP <=> Deoxyguanosine. dGMP + H2O <=> Deoxyguanosine + Orthophosphate (R01968, EC 3.1.3.89). Catalysed by 5'-deoxynucleotidase: 137737838.
* dZDP => dZTP. dZDP + ATP <=> dZTP + ADP (R12853, EC 2.7.4.6). Catalysed by nucleoside-diphosphate kinase: NDPK2, 137713086.
* GTP => GMP. GTP + H2O <=> GMP + Diphosphate (R00426, EC 3.6.1.9). Catalysed by ectonucleotide pyrophosphatase/phosphodiesterase family member 1/3: 137747687.
* GTP => Guanosine 3'-diphosphate 5'-triphosphate. ATP + GTP <=> AMP + Guanosine 3'-diphosphate 5'-triphosphate (R00429, EC 2.7.6.5). Catalysed by GTP pyrophosphokinase: CRSH (137736703).
* GTP => 3',5'-Cyclic GMP. GTP <=> 3',5'-Cyclic GMP + Diphosphate (R00434, EC 4.6.1.2). Catalysed by phytosulfokine receptor 1: 137731567; leucine-rich repeat receptor-like protein kinase PEPR: 137739777.
* IDP <=> ITP. ATP + IDP <=> ADP + ITP (R00722, EC 2.7.4.6). Catalysed by nucleoside-diphosphate kinase: NDPK2, 137713086.
* ITP => IMP. ITP + H2O <=> IMP + Diphosphate (R00720, EC 3.6.1.66). Catalysed by XTP/dITP diphosphohydrolase: 137737530.
* ADP-ribose => D-Ribose 5-phosphate. ADP-ribose + H2O <=> AMP + D-Ribose 5-phosphate (R01054, EC 3.6.1.13, 3.6.1.53). Catalysed by manganese-dependent ADP-ribose/CDP-alcohol diphosphatase: 137712788.
* ADP-ribose => alpha-D-Ribose 1-phosphate. ADP-ribose + H2O <=> alpha-D-Ribose 1-phosphate + AMP (R01885, EC 3.6.1.21). Catalysed by ADP-sugar diphosphatase: NUDX14 (137723211).
* XTP => Xanthosine 5'-phosphate. XTP + H2O <=> Xanthosine 5'-phosphate + Diphosphate (R02720, EC 3.6.1.66). Catalysed by XTP/dITP diphosphohydrolase: 137737530.
* dIDP <=> dITP. ATP + dIDP <=> ADP + dITP (R03530, EC 2.7.4.6). Catalysed by nucleoside-diphosphate kinase: NDPK2, 137713086.
* dITP => 2'-Deoxyinosine 5'-phosphate. dITP + H2O <=> 2'-Deoxyinosine 5'-phosphate + Diphosphate (R03531, EC 3.6.1.66). Catalysed by XTP/dITP diphosphohydrolase: 137737530.
* Sulfate => Adenylyl sulfate. ATP + Sulfate <=> Diphosphate + Adenylyl sulfate (R00529, EC 2.7.7.4). Catalysed by 3'-phosphoadenosine 5'-phosphosulfate synthase: 137717602, APS1 (137731094).
* Adenylyl sulfate => 3'-Phosphoadenylyl sulfate. ATP + Adenylyl sulfate <=> ADP + 3'-Phosphoadenylyl sulfate (R00509, EC 2.7.1.25). Catalysed by adenylylsulfate kinase: 137726800; 3'-phosphoadenosine 5'-phosphosulfate synthase: 137717602, APS1.

## Modules complete in this genome
* PRPP biosynthesis, ribose-5P => PRPP (M00005)
